Ribosome 30S subunit in Nonlabens dokdonensis DSW-6

Genome GCF_000332115.1 (Bacteroidota); 21 of 21 orthologous groups present.

- RpsA, Ribosomal protein S1 (COG0539): DDD_RS15690 (WP_015363935.1, 617 aa)
- RpsB, Ribosomal protein S2 (COG0052): DDD_RS04945 (WP_041566941.1, 273 aa)
- RpsC, Ribosomal protein S3 (COG0092): DDD_RS02530 (WP_015361161.1, 240 aa)
- RpsD, Ribosomal protein S4 or related protein (COG0522): DDD_RS02440 (WP_015361142.1, 201 aa)
- RpsE, Ribosomal protein S5 (COG0098): DDD_RS02475 (WP_015361150.1, 174 aa)
- RpsF, Ribosomal protein S6 (COG0360): DDD_RS14180 (WP_015363619.1, 114 aa)
- RpsG, Ribosomal protein S7 (COG0049): DDD_RS02575 (WP_041566866.1, 158 aa)
- RpsH, Ribosomal protein S8 (COG0096): DDD_RS02490 (WP_015361153.1, 132 aa)
- RpsI, Ribosomal protein S9 (COG0103): DDD_RS04940 (WP_015361671.1, 128 aa)
- RpsJ, Ribosomal protein S10 (COG0051): DDD_RS02565 (WP_006795812.1, 101 aa)
- RpsK, Ribosomal protein S11 (COG0100): DDD_RS02445 (WP_015361143.1, 129 aa)
- RpsL, Ribosomal protein S12 (COG0048): DDD_RS02580 (WP_015361172.1, 124 aa)
- RpsM, Ribosomal protein S13 (COG0099): DDD_RS02450 (WP_015361144.1, 124 aa)
- RpsN, Ribosomal protein S14 (COG0199): DDD_RS02495 (WP_015361154.1, 89 aa)
- RpsO, Ribosomal protein S15P/S13E (COG0184): DDD_RS08990 (WP_015362518.1, 89 aa)
- RpsP, Ribosomal protein S16 (COG0228): DDD_RS04175 (WP_015361514.1, 167 aa)
- RpsQ, Ribosomal protein S17 (COG0186): DDD_RS02515 (WP_015361158.1, 85 aa)
- RpsR, Ribosomal protein S18 (COG0238): DDD_RS14185 (WP_015363620.1, 98 aa)
- RpsS, Ribosomal protein S19 (COG0185): DDD_RS02540 (WP_015361163.1, 92 aa)
- RpsT, Ribosomal protein S20 (COG0268): DDD_RS10060 (WP_015362732.1, 84 aa)
- RpsU, Ribosomal protein S21 (COG0828): DDD_RS09840 (WP_015362693.1, 64 aa)
